Organism: Solanum lycopersicum
Source: MapMan bin assignment (MapMan store resource 539)

Genes assigned to this bin (1):
- Solyc08g078700

MapMan bin: Protein homeostasis > protein quality control > smallHsp holdase chaperone activities > class-M-I protein
Identifier: 19.1.8.8
Parent bin: Protein homeostasis > protein quality control > smallHsp holdase chaperone activities
